NAD metabolism in Pseudomonas stutzeri ATCC 17588 LMG 11199
Subsystem of AGORA2 Pseudomonas stutzeri ATCC 17588 LMG 11199, a genome-scale metabolic model of Pseudomonas stutzeri ATCC 17588 LMG 11199, version 2.01. It holds 14 reactions and 12 genes.
Reactions are grouped by the subsystem they have in other AGORA2 strains.

1. L-aspartate oxidase, EC 1.4.3.16
   L-aspartate + H2O + O2 → Hydrogen peroxide + Ammonium + Oxaloacetate  (cytoplasm)
   Genes: Psudomonas_stutzeri_ATCC_17588_LMG_11199__.RAST.CDS.1450
   MetaNetX MNXR81763

2. L-aspartate oxidase, EC 1.4.3.16
   L-aspartate + Fumarate → H+ + Iminoaspartate + Succinate  (cytoplasm)

3. quinolinate synthase, EC 4.1.99.-
   Dihydroxyacetone phosphate + Iminoaspartate → 2 H2O + phosphate + quinolinate(2-)  (cytoplasm)
   Genes: 96563.4.2824.peg
   MetaNetX MNXR84092

4. Nicotinate-Nucleotide Diphosphorylase (Carboxylating), EC 2.4.2.19
   2 H+ + 5-Phospho-alpha-D-ribose 1-diphosphate + quinolinate(2-) → CO2 + Nicotinate D-ribonucleotide + Diphosphate  (cytoplasm)
   Genes: 96563.4.3600.peg
   Rhea 12736; KEGG R03348; MetaNetX MNXR101980

5. Nicotinate-Nucleotide Adenylyltransferase, EC 2.7.7.1, 2.7.7.18
   ATP + H+ + Nicotinate D-ribonucleotide → Deamino-NAD+ + Diphosphate  (cytoplasm)
   Genes: 96563.4.3736_4.peg
   Rhea 22863; KEGG R03005; MetaNetX MNXR101978

6. NAD synthase (nh3), EC 6.3.1.5, 6.3.5.1
   ATP + Deamino-NAD+ + Ammonium → AMP + H+ + NAD+ + Diphosphate  (cytoplasm)
   Genes: 96563.4.1735.peg
   Rhea 21191; KEGG R00189; MetaNetX MNXR101897

7. Nicotinate-nucleotide dimethylbenzimidazole phosphoribosyltransferase, EC 2.4.2.21
   5,6-Dimethylbenzimidazole + Nicotinate D-ribonucleotide → N1-(5-Phospho-alpha-D-ribosyl)-5,6-dimethylbenzimidazole + H+ + Nicotinate  (cytoplasm)
   Genes: Psudomonas_stutzeri_ATCC_17588_LMG_11199__.RAST.CDS.1271
   MetaNetX MNXR3837

8. NAPRTase, EC 2.4.2.11
   H+ + Nicotinate + 5-Phospho-alpha-D-ribose 1-diphosphate → Nicotinate D-ribonucleotide + Diphosphate  (cytoplasm)
   Genes: Psudomonas_stutzeri_ATCC_17588_LMG_11199__.RAST.CDS.1953
   MetaNetX MNXR101910

9. L-aspartate oxidase, EC 1.4.3.16
   L-aspartate + O2 → Hydrogen peroxide + H+ + Iminoaspartate  (cytoplasm)
   Genes: 96563.4.1128.peg
   MetaNetX MNXR81767

10. NAD Kinase, EC 2.7.1.23
   ATP + NAD+ → ADP + H+ + NADP+  (cytoplasm)
   Genes: Psudomonas_stutzeri_ATCC_17588_LMG_11199__.RAST.CDS.2694
   Rhea 18632; KEGG R00104; MetaNetX MNXR101882

11. NAD kinase (dTTP), EC 2.7.1.23
   dTTP + NAD+ → dTDP + H+ + NADP+  (cytoplasm)
   Genes: Psudomonas_stutzeri_ATCC_17588_LMG_11199__.RAST.CDS.2694
   MetaNetX MNXR94325

12. NMN phosphatase, EC 3.1.3.2
   ADP + H+ + NMN → ATP + N-Ribosylnicotinamide  (cytoplasm)
   Genes: Psudomonas_stutzeri_ATCC_17588_LMG_11199__.RAST.CDS.3358
   MetaNetX MNXR4644

13. nicotinamidase, EC 3.5.1.19
   H2O + Nicotinamide → Nicotinate + Ammonium  (cytoplasm)
   Genes: Psudomonas_stutzeri_ATCC_17588_LMG_11199__.RAST.CDS.917
   MetaNetX MNXR83458

14. NAD(P) transhydrogenase (B-specific), EC 1.6.1.1
   NAD+ + NADPH ⇌ NADH + NADP+  (cytoplasm)
   Genes: Psudomonas_stutzeri_ATCC_17588_LMG_11199__.RAST.CDS.2452
   MetaNetX MNXR3771

Genes: Psudomonas_stutzeri_ATCC_17588_LMG_11199__.RAST.CDS.1450, 96563.4.1128.peg, Psudomonas_stutzeri_ATCC_17588_LMG_11199__.RAST.CDS.2694, 96563.4.1735.peg, Psudomonas_stutzeri_ATCC_17588_LMG_11199__.RAST.CDS.1953, Psudomonas_stutzeri_ATCC_17588_LMG_11199__.RAST.CDS.3358, Psudomonas_stutzeri_ATCC_17588_LMG_11199__.RAST.CDS.917, 96563.4.3736_4.peg, Psudomonas_stutzeri_ATCC_17588_LMG_11199__.RAST.CDS.1271, 96563.4.3600.peg, 96563.4.2824.peg, Psudomonas_stutzeri_ATCC_17588_LMG_11199__.RAST.CDS.2452